MapMan bin: Protein homeostasis > proteolysis > serine-type peptidase activities > S8-class protease (subtilisin) families > protease (SBT1)
Species: Spirodela polyrhiza
Database: MapMan bin assignment (MapMan store resource 545)
Identifier: 19.4.2.1.1
Parent bin: Protein homeostasis > proteolysis > serine-type peptidase activities > S8-class protease (subtilisin) families

Genes assigned to this bin (10):
- spipo2g0096100
- spipo9g0040900
- spipo17g0019800
- spipo4g0113800
- spipo0g0029900
- spipo1g0013100
- spipo1g0067100
- spipo11g0030500
- spipo0g0029800
- spipo0g0034300
